Organism: Manihot esculenta
Source: PlantRegMap
Method: promoter scan with the factor's binding motif, no further support

Genes with the motif in their promoter (612):
Manes.01G005800, Manes.01G007500, Manes.01G011700, Manes.01G013400, Manes.01G019700, Manes.01G026500, Manes.01G030900, Manes.01G031500, Manes.01G031700, Manes.01G033400, Manes.01G033800, Manes.01G035600, Manes.01G036700, Manes.01G040200, Manes.01G045800, Manes.01G047800, Manes.01G066800, Manes.01G067600, Manes.01G073400, Manes.01G086400, Manes.01G093100, Manes.01G094500, Manes.01G095500, Manes.01G095600, Manes.01G102900,
Manes.01G107700, Manes.01G117800, Manes.01G118200, Manes.01G123000, Manes.01G123200, Manes.01G133800, Manes.01G143100, Manes.01G149100, Manes.01G152900, Manes.01G157600, Manes.01G158900, Manes.01G165600, Manes.01G167900, Manes.01G180200, Manes.01G181900, Manes.01G189400, Manes.01G195400, Manes.01G197100, Manes.01G200200, Manes.01G206900, Manes.01G207200, Manes.01G208100, Manes.01G220400, Manes.01G225500, Manes.01G226700,
Manes.01G227300, Manes.01G228300, Manes.01G239800, Manes.01G240400, Manes.01G246500, Manes.01G251600, Manes.01G254500, Manes.01G257500, Manes.01G257600, Manes.01G270000, Manes.01G274800, Manes.02G002700, Manes.02G006200, Manes.02G013800, Manes.02G016000, Manes.02G041600, Manes.02G043500, Manes.02G045300, Manes.02G052700, Manes.02G054400, Manes.02G054900, Manes.02G062700, Manes.02G062800, Manes.02G067100, Manes.02G067300,
Manes.02G081400, Manes.02G090600, Manes.02G092800, Manes.02G093100, Manes.02G115200, Manes.02G117900, Manes.02G119800, Manes.02G120300, Manes.02G122000, Manes.02G125300, Manes.02G141000, Manes.02G141500, Manes.02G146400, Manes.02G152900, Manes.02G157700, Manes.02G161800, Manes.02G167200, Manes.02G171900, Manes.02G175900, Manes.02G176000, Manes.02G178900, Manes.02G188600, Manes.02G195800, Manes.02G202700, Manes.02G203400,
Manes.02G209900, Manes.02G224900, Manes.03G013100, Manes.03G013600, Manes.03G021900, Manes.03G022000, Manes.03G022800, Manes.03G024500, Manes.03G025000, Manes.03G027000, Manes.03G029400, Manes.03G032000, Manes.03G034200, Manes.03G035400, Manes.03G036000, Manes.03G040400, Manes.03G048100, Manes.03G055300, Manes.03G079600, Manes.03G080500, Manes.03G098400, Manes.03G102800, Manes.03G105800, Manes.03G110800, Manes.03G116100,
Manes.03G117400, Manes.03G120400, Manes.03G127900, Manes.03G146800, Manes.03G156300, Manes.03G157100, Manes.03G159000, Manes.03G159600, Manes.03G165600, Manes.03G168800, Manes.03G170700, Manes.03G180800, Manes.03G187000, Manes.03G187500, Manes.03G191900, Manes.03G199300, Manes.03G211900, Manes.04G011000, Manes.04G020900, Manes.04G021200, Manes.04G023500, Manes.04G027000, Manes.04G027600, Manes.04G029600, Manes.04G030700,
Manes.04G041800, Manes.04G049800, Manes.04G052900, Manes.04G064800, Manes.04G065200, Manes.04G066900, Manes.04G069200, Manes.04G077600, Manes.04G078800, Manes.04G082300, Manes.04G086100, Manes.04G089400, Manes.04G099000, Manes.04G105100, Manes.04G109800, Manes.04G121400, Manes.04G126700, Manes.04G136400, Manes.04G138500, Manes.04G140200, Manes.04G147100, Manes.04G147700, Manes.04G148100, Manes.04G152000, Manes.04G153300,
Manes.04G156200, Manes.04G157800, Manes.04G165700, Manes.05G002400, Manes.05G008600, Manes.05G011000, Manes.05G016900, Manes.05G038300, Manes.05G044100, Manes.05G044300, Manes.05G059000, Manes.05G079700, Manes.05G091000, Manes.05G099200, Manes.05G108900, Manes.05G113000, Manes.05G114800, Manes.05G116400, Manes.05G117300, Manes.05G122100, Manes.05G123800, Manes.05G127200, Manes.05G130000, Manes.05G135400, Manes.05G140400,
Manes.05G146300, Manes.05G148800, Manes.05G149600, Manes.05G154300, Manes.05G170000, Manes.05G171700, Manes.05G181400, Manes.05G182600, Manes.05G198400, Manes.05G200300, Manes.05G202000, Manes.05G204400, Manes.05G205500, Manes.06G000200, Manes.06G003200, Manes.06G006700, Manes.06G010100, Manes.06G016700, Manes.06G041500, Manes.06G048600, Manes.06G048700, Manes.06G052400, Manes.06G057300, Manes.06G073400, Manes.06G078900,
Manes.06G080400, Manes.06G088200, Manes.06G088800, Manes.06G089700, Manes.06G090000, Manes.06G091200, Manes.06G091600, Manes.06G095700, Manes.06G102200, Manes.06G111800, Manes.06G113100, Manes.06G123600, Manes.06G125500, Manes.06G130700, Manes.06G135600, Manes.06G147900, Manes.06G149200, Manes.06G149900, Manes.06G159400, Manes.06G160600, Manes.06G164400, Manes.06G167800, Manes.06G175700, Manes.07G010600, Manes.07G014200,
Manes.07G016400, Manes.07G041300, Manes.07G046500, Manes.07G049900, Manes.07G051500, Manes.07G060800, Manes.07G062700, Manes.07G066500, Manes.07G068100, Manes.07G071200, Manes.07G074600, Manes.07G078800, Manes.07G079000, Manes.07G079100, Manes.07G079200, Manes.07G079300, Manes.07G079500, Manes.07G079900, Manes.07G080100, Manes.07G080200, Manes.07G097200, Manes.07G111300, Manes.07G117700, Manes.07G120900, Manes.07G122000,
Manes.07G126500, Manes.07G130900, Manes.07G133500, Manes.07G134300, Manes.08G018900, Manes.08G026600, Manes.08G032200, Manes.08G034100, Manes.08G042800, Manes.08G044000, Manes.08G051400, Manes.08G056800, Manes.08G058900, Manes.08G059500, Manes.08G062200, Manes.08G068000, Manes.08G072000, Manes.08G073800, Manes.08G079200, Manes.08G082600, Manes.08G088600, Manes.08G090400, Manes.08G092000, Manes.08G104300, Manes.08G104700,
Manes.08G105100, Manes.08G108400, Manes.08G111800, Manes.08G118700, Manes.08G123700, Manes.08G136100, Manes.08G156800, Manes.08G156900, Manes.08G159600, Manes.08G160800, Manes.08G167300, Manes.08G168300, Manes.08G168400, Manes.08G173700, Manes.09G000300, Manes.09G000400, Manes.09G004600, Manes.09G010100, Manes.09G020600, Manes.09G031900, Manes.09G037100, Manes.09G039700, Manes.09G040900, Manes.09G041300, Manes.09G052100,
Manes.09G052200, Manes.09G054700, Manes.09G055100, Manes.09G061800, Manes.09G084200, Manes.09G085100, Manes.09G088600, Manes.09G089400, Manes.09G092500, Manes.09G095600, Manes.09G104900, Manes.09G111800, Manes.09G114900, Manes.09G118100, Manes.09G118300, Manes.09G120400, Manes.09G122200, Manes.09G133100, Manes.09G151800, Manes.09G154400, Manes.09G156900, Manes.09G158300, Manes.09G161000, Manes.09G176200, Manes.09G182600,
Manes.09G183500, Manes.09G187600, Manes.10G001800, Manes.10G007500, Manes.10G016900, Manes.10G020400, Manes.10G028600, Manes.10G031700, Manes.10G034100, Manes.10G040400, Manes.10G042600, Manes.10G044100, Manes.10G050900, Manes.10G054500, Manes.10G067200, Manes.10G078500, Manes.10G081900, Manes.10G084800, Manes.10G087200, Manes.10G087300, Manes.10G092000, Manes.10G108800, Manes.10G115900, Manes.10G127500, Manes.10G134000,
Manes.10G145100, Manes.11G000200, Manes.11G002200, Manes.11G002300, Manes.11G005000, Manes.11G017600, Manes.11G019800, Manes.11G027300, Manes.11G027400, Manes.11G029000, Manes.11G034200, Manes.11G037600, Manes.11G040300, Manes.11G041100, Manes.11G041500, Manes.11G041700, Manes.11G042300, Manes.11G048800, Manes.11G056000, Manes.11G061800, Manes.11G064400, Manes.11G072500, Manes.11G078300, Manes.11G087200, Manes.11G095900,
Manes.11G103600, Manes.11G108500, Manes.11G114500, Manes.11G126700, Manes.11G127000, Manes.11G137300, Manes.11G139900, Manes.11G141500, Manes.11G152600, Manes.12G009300, Manes.12G012600, Manes.12G032800, Manes.12G035400, Manes.12G041200, Manes.12G052000, Manes.12G052300, Manes.12G057900, Manes.12G066300, Manes.12G066500, Manes.12G072700, Manes.12G084300, Manes.12G093900, Manes.12G099700, Manes.12G108000, Manes.12G111400,
Manes.12G115000, Manes.12G119900, Manes.12G131100, Manes.12G135600, Manes.12G136400, Manes.12G141900, Manes.12G143200, Manes.12G146300, Manes.12G151500, Manes.12G151800, Manes.12G152200, Manes.12G154600, Manes.12G155300, Manes.12G156100, Manes.13G015500, Manes.13G024800, Manes.13G024900, Manes.13G025400, Manes.13G033500, Manes.13G041000, Manes.13G042100, Manes.13G058800, Manes.13G069100, Manes.13G078300, Manes.13G083300,
Manes.13G083600, Manes.13G085100, Manes.13G085700, Manes.13G090900, Manes.13G102200, Manes.13G107800, Manes.13G111900, Manes.13G117800, Manes.13G128600, Manes.13G129000, Manes.13G131500, Manes.13G140600, Manes.13G150900, Manes.13G151100, Manes.14G009500, Manes.14G012100, Manes.14G013900, Manes.14G023400, Manes.14G024500, Manes.14G026400, Manes.14G031800, Manes.14G033700, Manes.14G035900, Manes.14G037800, Manes.14G048100,
Manes.14G054000, Manes.14G054300, Manes.14G054600, Manes.14G055600, Manes.14G069200, Manes.14G069700, Manes.14G071000, Manes.14G072100, Manes.14G090200, Manes.14G092800, Manes.14G096900, Manes.14G110200, Manes.14G123700, Manes.14G124800, Manes.14G126800, Manes.14G132100, Manes.14G132200, Manes.14G139900, Manes.14G142700, Manes.14G142900, Manes.14G166600, Manes.14G167500, Manes.14G167800, Manes.15G006000, Manes.15G009900,
Manes.15G012600, Manes.15G012800, Manes.15G023000, Manes.15G025300, Manes.15G036300, Manes.15G060100, Manes.15G061500, Manes.15G065600, Manes.15G068000, Manes.15G079100, Manes.15G085900, Manes.15G087000, Manes.15G100600, Manes.15G105600, Manes.15G120100, Manes.15G136500, Manes.15G139800, Manes.15G141500, Manes.15G143800, Manes.15G159100, Manes.15G170600, Manes.15G177600, Manes.15G178000, Manes.15G182100, Manes.16G008200,
Manes.16G017600, Manes.16G027100, Manes.16G028200, Manes.16G030800, Manes.16G034400, Manes.16G041100, Manes.16G043800, Manes.16G048300, Manes.16G053200, Manes.16G069800, Manes.16G083500, Manes.16G083800, Manes.16G090000, Manes.16G090700, Manes.16G092400, Manes.16G092800, Manes.16G097800, Manes.16G100700, Manes.16G107400, Manes.16G107500, Manes.16G109200, Manes.16G111300, Manes.16G111700, Manes.16G112700, Manes.16G113200,
Manes.16G119900, Manes.16G125200, Manes.17G006400, Manes.17G007700, Manes.17G011600, Manes.17G017300, Manes.17G020900, Manes.17G024300, Manes.17G027100, Manes.17G028600, Manes.17G030200, Manes.17G042500, Manes.17G043600, Manes.17G045300, Manes.17G048400, Manes.17G061000, Manes.17G070200, Manes.17G087400, Manes.17G094800, Manes.17G103300, Manes.17G106900, Manes.17G107700, Manes.17G114400, Manes.17G118000, Manes.17G119500,
Manes.18G002900, Manes.18G003000, Manes.18G021600, Manes.18G035300, Manes.18G038400, Manes.18G038800, Manes.18G039300, Manes.18G045800, Manes.18G047400, Manes.18G051100, Manes.18G058700, Manes.18G062900, Manes.18G063600, Manes.18G071900, Manes.18G089500, Manes.18G089600, Manes.18G095300, Manes.18G095400, Manes.18G098000, Manes.18G109500, Manes.18G114200, Manes.S001300, Manes.S020000, Manes.S024600, Manes.S031400,
Manes.S040500, Manes.S041000, Manes.S045100, Manes.S050100, Manes.S068500, Manes.S078700, Manes.S086600, Manes.S097900, Manes.S100100, Manes.S101200, Manes.S107800, Manes.S110100

Regulon: Manes.12G091800 targets
